Fatty acid reduction for biolumincescence in Infirmifilum uzonense

Class: Lipid metabolism. Proteins placed by automatic annotation (unreviewed entries).

Member: long-chain-fatty-acyl-CoA reductase (EC 1.2.1.50). Genes: MA03_03400 (A0A0F7FIA6)
  a long-chain fatty aldehyde + NADP(+) + CoA = a long-chain fatty acyl-CoA + NADPH + H(+) [RHEA:15437]
